CDP-diacylglycerol biosynthesis in Panaeolus cyanescens

Class: Phospholipid metabolism. Proteins placed by automatic annotation (unreviewed entries).

Sub-pathway: CDP-diacylglycerol from sn-glycerol 3-phosphate
Step 3 of 3: phosphatidate cytidylyltransferase (EC 2.7.7.41). Genes: CVT24_003971 (A0A409Y6R3)
  a 1,2-diacyl-sn-glycero-3-phosphate + CTP + H(+) = a CDP-1,2-diacyl-sn-glycerol + diphosphate [RHEA:16229]

Not placed at a step:
Other members. Genes: CVT24_012126 (A0A409YYQ3)
